One subsystem of AGORA2 Mageeibacillus indolicus UPII9 5, a genome-scale metabolic model of Mageeibacillus indolicus UPII9 5, version 2.01: 7 reactions and 5 genes.
Reactions are grouped by the subsystem they have in other AGORA2 strains.

1. dCMP deaminase irreversible
   dCMP + Water + proton → dUMP + Ammonium  (cytoplasm)
   Genes: HMPREF0868_RS00275

2. DUTP Diphosphatase, EC 3.6.1.-, 3.6.1.23, 3.6.1.9
   dUTP + Water → dUMP + proton + Diphosphate  (cytoplasm)
   Genes: HMPREF0868_RS01995
   Rhea 10251; KEGG R02100; MetaNetX MNXR97822

3. 5-Nucleotidase (dCMP), EC 3.1.3.5, 3.1.3.89
   dCMP + Water → Deoxycytidine + hydrogenphosphate  (cytoplasm)
   Genes: HMPREF0868_RS05810
   Rhea 29366; KEGG R01664; MetaNetX MNXR102033

4. Deoxycytidine Deaminase, EC 3.5.4.5
   Deoxycytidine + Water + proton → Deoxyuridine + Ammonium  (cytoplasm)
   Genes: HMPREF0868_RS05105
   Rhea 13436; KEGG R02485; MetaNetX MNXR97207

5. Cytidine Deaminase, EC 3.5.4.5
   Cytidine + Water + proton → Ammonium + Uridine  (cytoplasm)
   Genes: HMPREF0868_RS05105
   Rhea 16072; KEGG R01878; MetaNetX MNXR97039

6. Pyrimidine-Nucleoside Phosphorylase (Uracil), EC 2.4.2.2, 2.4.2.3
   hydrogenphosphate + Uridine ⇌ alpha-D-Ribose 1-phosphate + uracil  (cytoplasm)
   Genes: HMPREF0868_RS05085
   Rhea 24391; KEGG R01876; MetaNetX MNXR103377

7. pyrimidine nucleoside phosphorylase cytosine, EC 2.4.2.2
   cytosine + alpha-D-Ribose 1-phosphate ⇌ Cytidine + hydrogenphosphate  (cytoplasm)
   Genes: HMPREF0868_RS05085
   MetaNetX MNXR4547

Genes: HMPREF0868_RS05105, HMPREF0868_RS00275, HMPREF0868_RS01995, HMPREF0868_RS05810, HMPREF0868_RS05085

Subsystem: Pyrimidine catabolism